AGORA2 Clostridium clostridioforme 90A6: Sulfur metabolism
Organism: Clostridium clostridioforme 90A6
8 reactions and 24 genes.

1. S-Alkyl-L-cysteine S-oxide alkyl-sulfenate-lyase (ACOASL)
   S-Alkyl-L-cysteine S-oxide ⇌ 2-aminoacrylic acid + Alkyl sulfenate  (cytosol)
   Genes: HMPREF1083_RS10460 or HMPREF1083_RS13410 or HMPREF1083_RS14600 or HMPREF1083_RS15050

2. thiol-containing-reductant:hydroperoxide oxidoreductase (H2O2OR)
   2 Aryl thiol + Hydroperoxide ⇌ H2O + alcohol + Oxidized thiol-containing reductant (R-S-S-R)  (cytosol)
   Genes: WP_002588098.1 or WP_002585175.1 or WP_002586316.1

3. 2-mercaptoethanesulfonate,acetoacetate:NADP+ oxidoreductase (MESAAOR)
   Acetoacetate + Coenzyme M + NADP+ ⇌ CO2 + NADPH + 2-(2-Oxopropylthio)ethanesulfonate  (cytosol)
   Genes: WP_002584576.1 or WP_002587456.1

4. S-Methyl-3-phospho-1-thio-D-glycerate phosphohydrolase (MPTGPH)
   H2O + S-Methyl-3-phospho-1-thio-D-glycerate ⇌ H+ + S-Methyl-1-thio-D-glycerate + phosphate  (cytosol)
   Genes: WP_002585139.1 or HMPREF1083_RS24105 or HMPREF1083_RS10835

5. thiocyanate aminohydrolase (TCAH)
   H2O + 2 H+ + thiocyanate ⇌ Carbonyl sulfide + Ammonium  (cytosol)
   Genes: HMPREF1083_RS10790 or HMPREF1083_RS05855 or HMPREF1083_RS20440

6. Thioredoxin reductase (EC 1.8.1.9) (TRDRr)
   H+ + NADPH + Oxidized thioredoxin ⇌ NADP+ + Reduced thioredoxin  (cytosol)
   Genes: HMPREF1083_RS07700 or HMPREF1083_RS23095
   MetaNetX MNXR84310

7. Thiosulfate thiol sulfurtransferase (TSULST)
   2 Reduced glutathione + thiosulfate(2-) ⇌ Oxidized glutathione + Hydrogen sulfide + Sulfite  (cytosol)
   Genes: HMPREF1083_RS07645 or HMPREF1083_RS03535 or WP_002586218.1 or HMPREF1083_RS07040 or WP_002584565.1 or HMPREF1083_RS16515
   MetaNetX MNXR84885

8. AMP,sulfite:(FAD) oxidoreductase (AMPSO3OX), EC 1.8.99.2
   AMP + FAD + 2 H+ + Sulfite ⇌ 5-adenylyl sulfate(2-) + FADH2  (cytosol)
   Genes: WP_038260358.1
   MetaNetX MNXR85785

Genes: HMPREF1083_RS10460, HMPREF1083_RS13410, HMPREF1083_RS14600, HMPREF1083_RS15050, WP_038260358.1, WP_002588098.1, WP_002585175.1, WP_002586316.1, WP_002584576.1, WP_002587456.1, WP_002585139.1, HMPREF1083_RS24105, HMPREF1083_RS10835, HMPREF1083_RS10790, HMPREF1083_RS05855, HMPREF1083_RS20440, HMPREF1083_RS07700, HMPREF1083_RS23095, HMPREF1083_RS07645, HMPREF1083_RS03535, WP_002586218.1, HMPREF1083_RS07040, WP_002584565.1, HMPREF1083_RS16515